One subsystem of EMBL GEMs Mesoplasma photuris ATCC 49581, a genome-scale metabolic model of Mesoplasma photuris ATCC 49581: 5 reactions and 2 genes.
The model file names no subsystems; reactions are grouped by the subsystem or pathway that their identifiers have in BiGG, VMH, KEGG or MetaCyc, so a group may be only a fragment of its pathway.

1. Magnesium (Mg+2) ABC transporter (ubtake, periplasm), EC 3.6.3.2
   ATP [cytosol] + H2O [cytosol] + Magnesium [periplasm] => ADP [cytosol] + H+ [cytosol] + Magnesium [cytosol] + Phosphate [cytosol]
   Genes: WP_031542856.1 or WP_031543338.1

2. Ammonia reversible transport (periplasm)
   Ammonium [periplasm] <=> Ammonium [cytosol]
   Genes: none (spontaneous)

3. O2 transport via diffusion (periplasm)
   O2 [periplasm] <=> O2 [cytosol]
   Genes: none (spontaneous)

4. Nickle (Ni+2) ABC transporter (periplasm), EC 3.6.3.24
   ATP [cytosol] + H2O [cytosol] + Nickel [cytosol] => ADP [cytosol] + H+ [cytosol] + Phosphate [cytosol] + Nickel [periplasm]

5. Nickel transport via ABC system (uptake, periplasm), EC 3.6.3.24
   ATP [cytosol] + H2O [cytosol] + Nickel [periplasm] => ADP [cytosol] + H+ [cytosol] + Nickel [cytosol] + Phosphate [cytosol]
   Genes: WP_031543338.1

Subsystem: Inorganic Ion Transport and Metabolism